Organism: Elaeis guineensis
Source: MapMan bin assignment (PLAZA 5.0)

Genes assigned to this bin (1):
- p5.00_sc00058_p0105

MapMan bin: Secondary metabolism > phenolics > flavonoid biosynthesis > anthocyanidins > leucoanthocyanidin reductase
Identifier: 9.2.2.10.4
Parent bin: Secondary metabolism > phenolics > flavonoid biosynthesis > anthocyanidins
